Pathway: Limonene and pinene degradation - Glycocaulis alkaliphilus
KEGG pathway gak00903
Organism: Glycocaulis alkaliphilus (Prokaryotes > Bacteria > Alphaproteobacteria > Glycocaulis)
Genes are placed on KEGG's reference pathway by orthology. The organism may not use every step.
Only part of this genome's gene assignments is listed here.
Class: Metabolism > Metabolism of terpenoids and polyketides

Reactions
- (3S,6R)-6-Isopropenyl-3-methyl-2-oxo-oxepanone => (5R)-6-Hydroxy-5-isopropenyl-2-methylhexanoate. (3S,6R)-6-Isopropenyl-3-methyl-2-oxo-oxepanone + H2O <=> (5R)-6-Hydroxy-5-isopropenyl-2-methylhexanoate (R06391, EC 3.1.1.83). Catalysed by epsilon-lactone hydrolase: X907_0626.
- (4R,7R)-4-Isopropenyl-7-methyl-2-oxo-oxepanone => (3R)-6-Hydroxy-3-isopropenyl-heptanoate. (4R,7R)-4-Isopropenyl-7-methyl-2-oxo-oxepanone + H2O <=> (3R)-6-Hydroxy-3-isopropenyl-heptanoate (R06390, EC 3.1.1.83). Catalysed by epsilon-lactone hydrolase: X907_0626.
- Perillyl aldehyde => Perillic acid. Perillyl aldehyde + H2O + NAD+ <=> Perillic acid + NADH + H+ (R06366, EC 1.2.1.3). Catalysed by aldehyde dehydrogenase (NAD+): X907_1564.
- (3S,6S)-6-Isopropenyl-3-methyl-2-oxo-oxepanone => (5S)-6-Hydroxy-5-isopropenyl-2-methylhexanoate. (3S,6S)-6-Isopropenyl-3-methyl-2-oxo-oxepanone + H2O <=> (5S)-6-Hydroxy-5-isopropenyl-2-methylhexanoate (R06393, EC 3.1.1.83). Catalysed by epsilon-lactone hydrolase: X907_0626.
- (4S,7R)-4-Isopropenyl-7-methyl-2-oxo-oxepanone => (3S)-6-Hydroxy-3-isopropenyl-heptanoate. (4S,7R)-4-Isopropenyl-7-methyl-2-oxo-oxepanone + H2O <=> (3S)-6-Hydroxy-3-isopropenyl-heptanoate (R06392, EC 3.1.1.83). Catalysed by epsilon-lactone hydrolase: X907_0626.
- Limonene-1,2-epoxide => Limonene-1,2-diol. Limonene-1,2-epoxide + H2O <=> Limonene-1,2-diol (R05784, EC 3.3.2.8). Catalysed by limonene-1,2-epoxide hydrolase: X907_1086, X907_1096.
- (4S)-Limonene-1,2-epoxide => (1R,2R,4S)-Limonene-1,2-diol. (4S)-Limonene-1,2-epoxide + H2O <=> (1R,2R,4S)-Limonene-1,2-diol (R09387, EC 3.3.2.8). Catalysed by limonene-1,2-epoxide hydrolase: X907_1086, X907_1096.
